A KEGG organism pathway
Organism: Bradymonas sediminis (Prokaryotes > Bacteria > Deltaproteobacteria > Bradymonas)
Derived from the reference map by orthology, which does not show that the pathway is active here.
Only part of this genome's gene assignments is listed here.

[Reaction sequence 1 (genes listed for only part of it)]
Step 1: D-Glucose 1-phosphate => UDP-glucose. UTP + D-Glucose 1-phosphate <=> Diphosphate + UDP-glucose (R00289, EC 2.7.7.9). Catalysed by UTP--glucose-1-phosphate uridylyltransferase: galU (DN745_00780).
Step 2: UDP-glucose => Amylose. UDP-glucose + Amylose <=> UDP + Amylose (R00292, EC 2.4.1.11). Catalysed by glycogen synthase: DN745_02815.
Step 3: From the substrate of step 1: D-Glucose 1-phosphate => ADP-glucose. ATP + D-Glucose 1-phosphate <=> Diphosphate + ADP-glucose (R00948, EC 2.7.7.27). Catalysed by glucose-1-phosphate adenylyltransferase: glgC (DN745_17210).
Step 4: ADP-glucose => Amylose. ADP-glucose + Amylose <=> ADP + Amylose (R02421, EC 2.4.1.21). Catalysed by starch synthase: DN745_06935.
Step 5: Amylose => Starch. Reaction R02110.

[Reaction sequence 2]
Step 1: Starch => D-Glucose 1-phosphate. Starch + Orthophosphate <=> Amylose + D-Glucose 1-phosphate (R02111, EC 2.4.1.1). Catalysed by glycogen phosphorylase: DN745_01765; 4-alpha-glucanotransferase: malQ (DN745_14795).
Step 2: D-Glucose 1-phosphate <=> D-Glucose 6-phosphate (R08639, EC 5.4.2.2). Catalysed by phosphomannomutase / phosphoglucomutase: DN745_06350.

[Further reactions]
D-Glucose => D-Glucose 6-phosphate. ATP + D-Glucose <=> ADP + D-Glucose 6-phosphate (R00299, EC 2.7.1.2). Catalysed by glucokinase: DN745_18045.
D-Glucose 6-phosphate <=> D-Fructose 6-phosphate (R00771, EC 5.3.1.9). Catalysed by glucose-6-phosphate isomerase: DN745_08305.
UDP-glucose + D-Glucose 6-phosphate => alpha,alpha'-Trehalose 6-phosphate. UDP-glucose + alpha-D-Glucose 6-phosphate <=> UDP + alpha,alpha'-Trehalose 6-phosphate (R02737, EC 2.4.1.15). Catalysed by trehalose 6-phosphate synthase/phosphatase: DN745_03690.
alpha,alpha'-Trehalose 6-phosphate => alpha,alpha-Trehalose. alpha,alpha'-Trehalose 6-phosphate + H2O <=> alpha,alpha-Trehalose + Orthophosphate (R02778, EC 3.1.3.12). Catalysed by trehalose 6-phosphate phosphatase: otsB (DN745_14390); trehalose 6-phosphate synthase/phosphatase: DN745_03690.
alpha-Maltose 1-phosphate => Amylose. alpha-Maltose 1-phosphate + Amylose(n) <=> Orthophosphate + Amylose(n+2) (R09994, EC 2.4.99.16). Catalysed by starch synthase (maltosyl-transferring): DN745_03685.
Starch <=> Dextrin + Maltose (R02112, EC 3.2.1.1). Catalysed by maltose alpha-D-glucosyltransferase / alpha-amylase: treS (DN745_03680).
Maltose <=> alpha,alpha-Trehalose (R01557, EC 5.4.99.16). Catalysed by maltose alpha-D-glucosyltransferase / alpha-amylase: treS.
Maltose => D-Glucose + Amylose. Amylose + n D-Glucose <=> n Maltose (R05196, EC 2.4.1.25). Catalysed by 4-alpha-glucanotransferase: malQ.
Maltodextrin => Maltose. Maltodextrin + H2O <=> Maltose (R11262, EC 3.2.1.1). Catalysed by maltose alpha-D-glucosyltransferase / alpha-amylase: treS.

Name of this pathway: Starch and sucrose metabolism - Bradymonas sediminis
KEGG pathway bsed00500
Class: Metabolism > Carbohydrate metabolism
